Amino acids and related molecules in Kangiella geojedonensis YCS 5
Subsystem of EMBL GEMs Kangiella geojedonensis YCS 5, a genome-scale metabolic model of Kangiella geojedonensis YCS 5. It holds 10 reactions and 8 genes.
The model file names no subsystems; reactions are grouped by the subsystem or pathway that their identifiers have in BiGG, VMH, KEGG or MetaCyc, so a group may be only a fragment of its pathway.

reaction | equation | compartment | EC | gene rule | PMID
Dihydroxy acid dehydratase  2 3 dihydroxy 3 methylpentanoate | (R)-2,3-Dihydroxy-3-methylpentanoate => H2O + R 2 Oxo 3 methylpentanoate | cytosol | - | - | -
Isoleucine dehydrogenase | H2O + L-Isoleucine + NAD+ <=> H+ + NADH + Ammonium + R 2 Oxo 3 methylpentanoate | cytosol | 1.4.1.20, 1.4.1.9 | WP_046561090.1 | -
Imidazole glycerol 3 phosphate synthase | L-Glutamine + 5-[(5-phospho-1-deoxyribulos-1-ylamino)methylideneamino]-1-(5-phosphoribosyl)imidazole-4-carboxamide => 5-Amino-1-(5-Phospho-D-ribosyl)imidazole-4-carboxamide + D-erythro-1-(Imidazol-4-yl)glycerol 3-phosphate + L-Glutamate + 2 H+ | cytosol | 2.4.2.-, 4.1.3.-, 4.3.2. | WP_046561485.1 | -
Histidinol phosphate transaminase | L-Glutamate + 3-(Imidazol-4-yl)-2-oxopropyl phosphate => 2-Oxoglutarate + H+ + L-Histidinol phosphate | cytosol | 2.6.1.9 | WP_046561457.1 or WP_046562376.1 | -
Ornithine carbamoyltransferase | Carbamoyl phosphate + L Ornithine <=> L-Citrulline + H+ + Phosphate | cytosol | 2.1.3.3 | WP_046561803.1 | -
Phosphoribosyl AMP cyclohydrolase | H+ + H2O + 1-(5-Phosphoribosyl)-AMP => 1-(5-Phosphoribosyl)-5-[(5-phosphoribosylamino)methylideneamino]imidazole-4-carboxamide | cytosol | 3.5.4.19 | WP_046561484.1 | -
O succinylhomoserine lyase  methanethiol | O-Succinyl-L-homoserine + Methanethiol => H+ + L-Methionine + Succinate | cytosol | 4.2.99.9 | - | -
L methionine S oxide reductase  H2O2 | Hydrogen peroxide + L-Methionine => H2O + L Methionine S oxide | cytosol | - | WP_046561887.1 | -
L methionine S oxide reductase  trdrd | Reduced thioredoxin + L Methionine S oxide => H2O + L-Methionine + Oxidized thioredoxin | cytosol | 1.8.4.13, 1.8.4.14 | WP_046561887.1 | -
Tryptophanase  L cysteine | L-Cysteine + H2O => H+ + Hydrogen sulfide + Ammonium + Pyruvate | cytosol | 4.4.1.1, 4.4.1.28, 4.4.1.8 | WP_046560828.1 | -

Genes: WP_046561457.1, WP_046562376.1, WP_046561485.1, WP_046561090.1, WP_046561887.1, WP_046561803.1, WP_046561484.1, WP_046560828.1